One subsystem of EMBL GEMs Magnetovibrio blakemorei MV 1, a genome-scale metabolic model of Magnetovibrio blakemorei MV 1: 13 reactions and 8 genes.
The model file names no subsystems; reactions are grouped by the subsystem or pathway that their identifiers have in BiGG, VMH, KEGG or MetaCyc, so a group may be only a fragment of its pathway.

reaction | equation | compartment | EC | gene rule | PMID
Glycolaldehyde dehydrogenase | Glycolaldehyde + H2O + NAD+ => Glycolate + 2 H+ + NADH | cytosol | 1.2.1.21 | - | -
2-amino-4-hydroxy-6-hydroxymethyldihydropteridine diphosphokinase | ATP + 2 Amino 4 hydroxy 6 hydroxymethyl 7 8 dihydropteridine => AMP + H+ + 2 Amino 4 hydroxy 6 hydroxymethyl 7 8 dihydropteridine diphosphate | cytosol | - | WP_069956568.1 | -
Dihydropteroate synthase | 4-Aminobenzoate + 2 Amino 4 hydroxy 6 hydroxymethyl 7 8 dihydropteridine diphosphate => Dihydropteroate + Diphosphate | cytosol | 2.5.1.15 | WP_069956568.1 or WP_069957018.1 | -
Methylenetetrahydrofolate dehydrogenase (NADP) | 5,10-Methylenetetrahydrofolate + NADP+ <=> 5,10-Methenyltetrahydrofolate + NADPH | cytosol | 1.5.1.5 | WP_069959386.1 | -
Methenyltetrahydrofolate cyclohydrolase | H2O + 5,10-Methenyltetrahydrofolate <=> 10-Formyltetrahydrofolate + H+ | cytosol | 3.5.4.9 | WP_069958474.1 or WP_069959386.1 | -
Formyltetrahydrofolate deformylase | 10-Formyltetrahydrofolate + H2O => Formate + H+ + 5,6,7,8-Tetrahydrofolate | cytosol | 3.5.1.10 | WP_069957314.1 | -
Formate-tetrahydrofolate ligase | ATP + Formate + 5,6,7,8-Tetrahydrofolate => 10-Formyltetrahydrofolate + ADP + Phosphate | cytosol | 6.3.4.3 | WP_069958474.1 | -
Tetrahydrofolate aminomethyltransferase | H2O + 5,10-Methenyltetrahydrofolate => 5-Formyltetrahydrofolate + H+ | cytosol | 2.1.2.10 | WP_069959110.1 | -
Aminomethyltransferase | 5-Formyltetrahydrofolate + H+ => H2O + 5,10-Methenyltetrahydrofolate | cytosol | 2.1.2.10 | WP_069957034.1 | -
5 formethyltetrahydrofolate cyclo ligase | 5-Formyltetrahydrofolate + ATP => ADP + 5,10-Methenyltetrahydrofolate + Phosphate | cytosol | 6.3.3.2 | WP_069957034.1 | -
5-Formyltetrahydrofolate | 5-Formyltetrahydrofolate + L-Glutamate + H+ => 5,6,7,8-Tetrahydrofolate + N-Formyl-L-glutamate | cytosol | 2.1.2.5 | - | -
5,10-methylenetetrahydrofolate reductase (NADH) | 2 H+ + 5,10-Methylenetetrahydrofolate + NADH => 5-Methyltetrahydrofolate + NAD+ | cytosol | 1.5.1.20 | WP_069956821.1 | -
5,10-methylenetetrahydrofolate reductase (NADH) | H+ + 5,10-Methylenetetrahydrofolate + NADH => 5-Methyltetrahydrofolate + NAD+ | cytosol | 1.5.1.20 | WP_069956821.1 | -

Subsystem: Folate Metabolism